A KEGG organism pathway
Organism: Paenarthrobacter aurescens (Prokaryotes > Bacteria > Actinomycetota > Paenarthrobacter)
Genes are placed on KEGG's reference pathway by orthology. The organism may not use every step.

[Genes]
  AAur_2369: putative ribonuclease, Rne/Rng family domain protein [K08300; EC 3.1.26.12]
  eno (AAur_1263): enolase [K01689; EC 4.2.1.11]
  AAur_1570: putative guanosine pentaphosphate synthetase/polyribonucleotide nucleotidyltransferase alpha chain [K00962; EC 2.7.7.8]
  AAur_3021: putative ATP-dependent RNA helicase [K05592; EC 5.6.2.7]
  AAur_0837: putative ATP-dependent DNA helicase, RecQ family [K03654; EC 5.6.2.4]
  AAur_0950: ATP-dependent DNA helicase, RecQ family [K03654; EC 5.6.2.4]
  rho (AAur_2609): transcription termination factor Rho [K03628]
  AAur_1587: metallo-beta-lactamase family protein [K12574; EC 3.1.-.-]
  dnaK (AAur_3593): chaperone protein DnaK [K04043]
  dnaK (AAur_1876): chaperone protein DnaK [K04043]
  AAur_3285: putative DnaK family protein [K04043]
  groL (AAur_2874): chaperonin GroEL [K04077; EC 5.6.1.7]
  groL (AAur_1001): chaperonin GroEL [K04077; EC 5.6.1.7]
  ppk (AAur_2988): polyphosphate kinase [K00937; EC 2.7.4.1]
  AAur_4071: putative polyphosphate kinase 2 family protein [K22468; EC 2.7.4.34]
  AAur_4194: putative RNA nucleotidyltransferase [K00970; EC 2.7.7.19]

Name of this pathway: RNA degradation - Paenarthrobacter aurescens
KEGG pathway aau03018
Class: Genetic Information Processing > Folding, sorting and degradation
